Organism: Deefgea piscis. Proteins placed by automatic annotation (unreviewed entries).

Sub-pathway: lipid IV(A) from (3R)-3-hydroxytetradecanoyl-[acyl-carrier-protein] and UDP-N-acetyl-alpha-D-glucosamine
Step 1 of 6: acyl-[acyl-carrier-protein]--UDP-N-acetylglucosamine O-acyltransferase (EC 2.3.1.129). Genes: lpxA (HQN60_14550, A0A6M8SUN0)
  a (3R)-hydroxyacyl-[ACP] + UDP-N-acetyl-alpha-D-glucosamine = a UDP-3-O-[(3R)-3-hydroxyacyl]-N-acetyl-alpha-D-glucosamine + holo-[ACP] [RHEA:67812]
Step 2 of 6: UDP-3-O-acyl-N-acetylglucosamine deacetylase (EC 3.5.1.108). Genes: lpxC (HQN60_07170, A0A6M8SQU1)
  a UDP-3-O-[(3R)-3-hydroxyacyl]-N-acetyl-alpha-D-glucosamine + H2O = a UDP-3-O-[(3R)-3-hydroxyacyl]-alpha-D-glucosamine + acetate [RHEA:67816]
Step 4 of 6: UDP-2,3-diacylglucosamine diphosphatase (EC 3.6.1.54). Genes: lpxH (HQN60_03330, A0A6M8SNR2)
  UDP-2-N,3-O-bis[(3R)-3-hydroxytetradecanoyl]-alpha-D-glucosamine + H2O = 2-N,3-O-bis[(3R)-3-hydroxytetradecanoyl]-alpha-D-glucosaminyl 1-phosphate + UMP + 2 H(+) [RHEA:25213]
Step 6 of 6: tetraacyldisaccharide 4'-kinase (EC 2.7.1.130). Genes: lpxK (HQN60_15045, A0A6M8SRG0)
  a lipid A disaccharide + ATP = a lipid IVA + ADP + H(+) [RHEA:67840]

Pathway: lipid IV(A) biosynthesis (glycolipid biosynthesis) in Deefgea piscis.
